Oxidoreductases: oxidizing metal ions (EC 1.16) in the metabolic network bigg_iCHOv1 of Cricetulus griseus (Chinese hamster) (Cricetulus barabensis griseus)

- NADH:cob(III)alamine oxidoreductase (CBL2OR): 2 Aquacob(III)alamin + NADH => 2 Vitamin B12r + NAD(+) + H(+) + 2 H2O [cytoplasm]. EC 1.16.1.3
- Fe(II):oxygen oxidoreductase Porphyrin and chlorophyll metabolism (r0016): 4 Fe(2+) + 4 H(+) + O2 => 4 Fe(3+) + 2 H2O [extracellular region]. Genes: (Ftl and I79_022098) or Cp or (LOC100764157 and I79_022098). EC 1.16.3.1
- Ferroxidase (FEROc): 4 Fe(2+) + 4 H(+) + O2 => 4 Fe(3+) + 2 H2O [cytoplasm]. Genes: Heph or (Ftl and I79_022098) or Cp or (LOC100764157 and I79_022098). EC 1.16.3.1
